Organism: Mycolicibacterium anyangense. Proteins placed by automatic annotation (unreviewed entries).

Sub-pathway: D-ribose 5-phosphate from beta-D-ribopyranose
Step 2 of 2: ribokinase (EC 2.7.1.15). Genes: rbsK (MANY_20350, A0A6N4W845)
  D-ribose + ATP = D-ribose 5-phosphate + ADP + H(+) [RHEA:13697]

Pathway: D-ribose degradation (carbohydrate metabolism) in Mycolicibacterium anyangense.
